L-arginine biosynthesis in Thiocapsa roseopersicina

Class: Amino-acid biosynthesis. Proteins placed by automatic annotation (unreviewed entries).

Sub-pathway: N(2)-acetyl-L-ornithine from L-glutamate
Step 1 of 4: amino-acid N-acetyltransferase (EC 2.3.1.1). Genes: argA (SAMN05421783_11142, A0A1H2XNE6)
  L-glutamate + acetyl-CoA = N-acetyl-L-glutamate + CoA + H(+) [RHEA:24292]
Step 1 of 4: amino-acid N-acetyltransferase (EC 2.3.1.1); glutamate N-acetyltransferase (EC 2.3.1.35). Genes: argJ (SAMN05421783_11399, A0A1H2YP80)
  L-glutamate + acetyl-CoA = N-acetyl-L-glutamate + CoA + H(+) [RHEA:24292]
  N(2)-acetyl-L-ornithine + L-glutamate = N-acetyl-L-glutamate + L-ornithine [RHEA:15349]
Step 2 of 4: acetylglutamate kinase (EC 2.7.2.8). Genes: argB (SAMN05421783_105148, A0A1H2UJU1)
  N-acetyl-L-glutamate + ATP = N-acetyl-L-glutamyl 5-phosphate + ADP [RHEA:14629]
Step 3 of 4: N-acetyl-gamma-glutamyl-phosphate reductase (EC 1.2.1.38). Genes: argC (SAMN05421783_1065, A0A1H2UVW3)
  N-acetyl-L-glutamate 5-semialdehyde + phosphate + NADP(+) = N-acetyl-L-glutamyl 5-phosphate + NADPH + H(+) [RHEA:21588]
Step 4 of 4: acetylornithine transaminase (EC 2.6.1.11). Genes: argD (SAMN05421783_11060, A0A1H2X7J1)
  N(2)-acetyl-L-ornithine + 2-oxoglutarate = N-acetyl-L-glutamate 5-semialdehyde + L-glutamate [RHEA:18049]

Sub-pathway: carbamoyl phosphate from bicarbonate
Step 1 of 1: carbamoyl-phosphate synthase (glutamine-hydrolyzing) (EC 6.3.5.5). Genes: carA (SAMN05421783_11115, A0A1H2XMQ6)
  hydrogencarbonate + L-glutamine + 2 ATP + H2O = carbamoyl phosphate + L-glutamate + 2 ADP + phosphate + 2 H(+) [RHEA:18633]
  L-glutamine + H2O = L-glutamate + NH4(+) [RHEA:15889]
Step 1 of 1: carbamoyl-phosphate synthase (glutamine-hydrolyzing) (EC 6.3.5.5); carbamoyl-phosphate synthase (ammonia) (EC 6.3.4.16). Genes: carB (SAMN05421783_11116, A0A1H2XL31)
  hydrogencarbonate + L-glutamine + 2 ATP + H2O = carbamoyl phosphate + L-glutamate + 2 ADP + phosphate + 2 H(+) [RHEA:18633]
  hydrogencarbonate + NH4(+) + 2 ATP = carbamoyl phosphate + 2 ADP + phosphate + 2 H(+) [RHEA:18029]

Sub-pathway: L-arginine from L-ornithine and carbamoyl phosphate
Step 2 of 3: argininosuccinate synthase (EC 6.3.4.5). Genes: argG (SAMN05421783_108151, A0A1H2WDA0)
  L-citrulline + L-aspartate + ATP = 2-(N(omega)-L-arginino)succinate + AMP + diphosphate + H(+) [RHEA:10932]
Step 3 of 3: argininosuccinate lyase (EC 4.3.2.1). Genes: argH (SAMN05421783_106186, A0A1H2V8M4)
  2-(N(omega)-L-arginino)succinate = fumarate + L-arginine [RHEA:24020]
